Carbohydrate-active enzymes of one genome, by CAZy family (locus or protein name [GenBank protein]).
Glycoside Hydrolases (GH) in 53 proteins; GlycosylTransferases (GT) in 85 proteins; Polysaccharide Lyases (PL) in 3 proteins; Carbohydrate Esterases (CE) in 7 proteins; Auxiliary Activitys (AA) in 1 proteins; Carbohydrate-Binding Modules (CBM) in 13 proteins

GH2
  ABNN95_09425 [XBT62163.1]
GH3
  ABNN95_09360 [XBT62152.1]
  ABNN95_31720 [XBT68541.1]
  ABNN95_22600 (NagZ) [XBT67694.1]
GH8
  ABNN95_21280 (BcsZ) [XBT67451.1]
GH13
  ABNN95_33760 (TreS) [XBT69108.1]
  ABNN95_33735 (TreY) [XBT68917.1]
GH15
  ABNN95_15695 [XBT66412.1]
GH18
  ABNN95_32230 [XBT69094.1]
GH18+CBM5+CBM5
  ABNN95_19705 [XBT67161.1]
GH19
  ABNN95_08360 [XBT61967.1]
  ABNN95_11570 [XBT62568.1]
GH20
  ABNN95_30060 [XBT65933.1]
GH23
  ABNN95_22215 [XBT67779.1]
  ABNN95_00700 [XBT63228.1]
  ABNN95_23585 [XBT64714.1]
  ABNN95_00910 [XBT63265.1]
  ABNN95_28960 [XBT65722.1]
GH23+CBM50+CBM50
  ABNN95_21695 [XBT67529.1]
GH24
  ABNN95_25920 [XBT65154.1]
GH31
  ABNN95_09210 [XBT62122.1]
GH32
  ABNN95_09765 [XBT62228.1]
GH37
  ABNN95_13345 (TreA) [XBT62910.1]
GH42
  ABNN95_03130 [XBT63685.1]
GH68
  ABNN95_09770 [XBT62229.1]
GH71
  ABNN95_04070 [XBT63857.1]
GH73
  ABNN95_29050 (FlgJ) [XBT65740.1]
GH74
  ABNN95_02885 [XBT63637.1]
GH77
  ABNN95_33740 (MalQ) [XBT68918.1]
GH87
  ABNN95_09400 [XBT62158.1]
  ABNN95_13545 [XBT62947.1]
GH92
  ABNN95_04310 [XBT63900.1]
  ABNN95_36140 [XBT68126.1]
  ABNN95_04305 [XBT63899.1]
GH102
  ABNN95_25695 [XBT65110.1]
GH103
  ABNN95_23030 (MltB) [XBT64620.1]
GH114
  ABNN95_32240 [XBT68634.1]
GH166
  ABNN95_34170 [XBT68994.1]
GH176
  ABNN95_13685 [XBT62975.1]
GHnc
  ABNN95_10660 [XBT62398.1]
  ABNN95_06945 [XBT64493.1]
  ABNN95_21415 [XBT67478.1]
  ABNN95_27920 [XBT65525.1]
  ABNN95_13235 [XBT62888.1]
  ABNN95_18295 (MltG) [XBT66887.1]
GHnc+CE21
  ABNN95_34205 [XBT69117.1]
GHnc+GH13
  ABNN95_33765 [XBT68922.1]
GT1
  ABNN95_06840 [XBT64381.1]
  ABNN95_00380 [XBT63169.1]
  ABNN95_18965 [XBT67017.1]
GT2
  ABNN95_15780 [XBT66425.1]
  ABNN95_00370 [XBT63167.1]
  ABNN95_21255 (BcsA) [XBT67446.1]
  ABNN95_23805 [XBT64755.1]
  ABNN95_30385 [XBT65995.1]
  ABNN95_15775 [XBT66424.1]
  ABNN95_24450 [XBT64875.1]
  ABNN95_31475 [XBT68496.1]
  ABNN95_24435 (fragment) [XBT64873.1]
  ABNN95_35010 [XBT67919.1]
  ABNN95_31450 [XBT68491.1]
  ABNN95_08905 (PgaC) [XBT62070.1]
  ABNN95_18470 [XBT66920.1]
  ABNN95_23960 [XBT64783.1]
  ABNN95_07500 [XBT61806.1]
  ABNN95_02680 [XBT63597.1]
GT2+GH26
  ABNN95_13200 [XBT62881.1]
GT2+GT2
  ABNN95_24430 [XBT64872.1]
GT2+GT2+GT4
  ABNN95_24480 [XBT64881.1]
GT4
  ABNN95_23855 [XBT64765.1]
  ABNN95_15970 [XBT66459.1]
  ABNN95_34180 (PelF) [XBT68996.1]
  ABNN95_23845 [XBT64763.1]
  ABNN95_04080 [XBT63859.1]
  ABNN95_18335 [XBT66894.1]
  ABNN95_03620 [XBT63776.1]
  ABNN95_09465 (fragment) [XBT64519.1]
  ABNN95_35495 [XBT68008.1]
  ABNN95_24505 [XBT67797.1]
  ABNN95_07520 [XBT61810.1]
  ABNN95_09370 [XBT64518.1]
  ABNN95_04090 [XBT63861.1]
  ABNN95_27335 [XBT65416.1]
  ABNN95_31460 [XBT68493.1]
  ABNN95_07515 [XBT61809.1]
  ABNN95_22475 [XBT67674.1]
  ABNN95_23850 [XBT64764.1]
  ABNN95_23810 [XBT64756.1]
  ABNN95_09415 [XBT62161.1]
  ABNN95_31495 [XBT68499.1]
GT4+GT4
  ABNN95_08220 [XBT61940.1]
GT4+GT4+GT4
  ABNN95_23870 [XBT64768.1]
GT4+GTnc
  ABNN95_27425 [XBT65433.1]
GT9
  ABNN95_15760 [XBT67734.1]
  ABNN95_31440 [XBT68489.1]
  ABNN95_31110 (WaaF) [XBT66132.1]
  ABNN95_23790 (WaaC) [XBT64752.1]
  ABNN95_23410 (WaaC) [XBT64682.1]
  ABNN95_15765 [XBT66422.1]
  ABNN95_31455 [XBT68492.1]
GT19
  ABNN95_17670 (LpxB) [XBT66773.1]
GT20
  ABNN95_10680 (OtsA) [XBT62402.1]
  ABNN95_22485 (OtsA) [XBT67676.1]
  ABNN95_15445 (OtsA) [XBT66365.1]
GT21
  ABNN95_00800 (HpnI) [XBT63248.1]
  ABNN95_22425 (HpnI) [XBT67664.1]
GT25
  ABNN95_36055 [XBT68111.1]
GT28
  ABNN95_00420 [XBT63177.1]
  ABNN95_25565 (MurG) [XBT65089.1]
GT30
  ABNN95_23780 (WaaA) [XBT64750.1]
GT41
  ABNN95_27395 [XBT65427.1]
  ABNN95_27385 [XBT65425.1]
  ABNN95_27390 [XBT65426.1]
GT51
  ABNN95_01210 [XBT63320.1]
  ABNN95_25300 (MtgA) [XBT65039.1]
  ABNN95_11610 (PbpC) [XBT62575.1]
  ABNN95_17965 [XBT66829.1]
  ABNN95_26595 [XBT65283.1]
  ABNN95_10225 [XBT62317.1]
  ABNN95_00635 (PbpC) [XBT63215.1]
  ABNN95_02130 [XBT63491.1]
GT83
  ABNN95_18485 [XBT66923.1]
GT104
  ABNN95_22585 (EarP) [XBT67691.1]
GT107+GT107
  ABNN95_24510 (fragment) [XBT64886.1]
GT119
  ABNN95_25570 (FtsW) [XBT65090.1]
  ABNN95_28570 (RodA) [XBT65646.1]
GT121
  ABNN95_15770 [XBT66423.1]
GTnc
  ABNN95_07505 [XBT61807.1]
  ABNN95_35500 [XBT68009.1]
  ABNN95_24360 [XBT64859.1]
PL5
  ABNN95_34840 (fragment) [XBT67885.1]
  ABNN95_31820 [XBT68559.1]
PL7
  ABNN95_06785 [XBT64370.1]
CE4
  ABNN95_30340 [XBT65986.1]
  ABNN95_17870 (PuuE) [XBT66811.1]
CE4+GH153
  ABNN95_08910 (PgaB) [XBT62071.1]
CE9
  ABNN95_30040 (NagA) [XBT65930.1]
CE11
  ABNN95_25530 (LpxC) [XBT65083.1]
  ABNN95_24400 [XBT64866.1]
AA10
  ABNN95_32225 [XBT68632.1]
CBM32
  ABNN95_00335 [XBT63160.1]
CBM48+GH13
  ABNN95_33745 (TreZ) [XBT68919.1]
  ABNN95_33750 (GlgX) [XBT68920.1]
  ABNN95_33755 (GlgB) [XBT68921.1]
CBM50
  ABNN95_07905 [XBT61883.1]
  ABNN95_18360 (LysM) [XBT66899.1]
  ABNN95_11470 [XBT62549.1]
  ABNN95_21000 [XBT67397.1]
  ABNN95_18670 [XBT66959.1]
  ABNN95_11840 [XBT62620.1]
  ABNN95_21545 [XBT67501.1]

Name of this entry: Burkholderia contaminans UnB1430.